Regulon: Aradu.25STL targets (part 3 of 3)
Species: Arachis duranensis
Database: PlantRegMap
Method: promoter scan with the factor's binding motif, no further support

Genes with the motif in their promoter, continued:
Aradu.N2I1D, Aradu.N2SI1, Aradu.N38H4, Aradu.N3H9G, Aradu.N3IKS, Aradu.N3KHF, Aradu.N3N49, Aradu.N3VMQ, Aradu.N3XYC, Aradu.N42W4, Aradu.N446Y, Aradu.N457U, Aradu.N48BB, Aradu.N48P2, Aradu.N4PGS, Aradu.N4W53, Aradu.N52MY, Aradu.N57FE, Aradu.N5BC9, Aradu.N5GRN, Aradu.N5L6U, Aradu.N5MEH, Aradu.N610V, Aradu.N624Z, Aradu.N64IJ,
Aradu.N6M6P, Aradu.N6P7I, Aradu.N6SDT, Aradu.N6SYA, Aradu.N6UYX, Aradu.N7633, Aradu.N7LFY, Aradu.N7QSL, Aradu.N7SYS, Aradu.N8LEP, Aradu.N8N8T, Aradu.N90B0, Aradu.N93N0, Aradu.N94TC, Aradu.N9DXP, Aradu.N9I5U, Aradu.N9WXW, Aradu.N9XQ2, Aradu.NAE9S, Aradu.NB07R, Aradu.NB34P, Aradu.NBA8B, Aradu.NBB5I, Aradu.NBT3I, Aradu.NC0MB,
Aradu.NC21A, Aradu.NC3JN, Aradu.NC5JV, Aradu.NC5SJ, Aradu.NC7NS, Aradu.NC9F3, Aradu.NCD56, Aradu.NDT8A, Aradu.NE8U1, Aradu.NE93Q, Aradu.NE9UM, Aradu.NEL01, Aradu.NEM0A, Aradu.NEU1C, Aradu.NF2CL, Aradu.NF3KK, Aradu.NF9KE, Aradu.NFD48, Aradu.NFF5M, Aradu.NG02T, Aradu.NG2QK, Aradu.NG4LQ, Aradu.NH4PS, Aradu.NI2XR, Aradu.NI37K,
Aradu.NI4MF, Aradu.NI9PN, Aradu.NIX9P, Aradu.NJ0RA, Aradu.NJ77P, Aradu.NJJ5I, Aradu.NK0QH, Aradu.NK3YY, Aradu.NK4N0, Aradu.NKU3K, Aradu.NKW3P, Aradu.NL2WD, Aradu.NL5A0, Aradu.NM5KH, Aradu.NMH7B, Aradu.NMQ1N, Aradu.NMU0T, Aradu.NNA2S, Aradu.NNP8F, Aradu.NP2GP, Aradu.NQC6T, Aradu.NR3M7, Aradu.NR3XC, Aradu.NR7PT, Aradu.NR9LK,
Aradu.NS07L, Aradu.NS0XW, Aradu.NT2DE, Aradu.NT2EE, Aradu.NT3N6, Aradu.NT4RY, Aradu.NT5AR, Aradu.NT7KN, Aradu.NT7NC, Aradu.NTN47, Aradu.NTU88, Aradu.NU4M5, Aradu.NUM7I, Aradu.NV10T, Aradu.NVQ7M, Aradu.NW58S, Aradu.NW89D, Aradu.NX1MD, Aradu.NXH8Y, Aradu.NY6FW, Aradu.NY77B, Aradu.NY8NX, Aradu.NZ3D5, Aradu.NZ6DX, Aradu.NZY6Q,
Aradu.P052Q, Aradu.P0D74, Aradu.P0L8F, Aradu.P0PSE, Aradu.P0TWG, Aradu.P11AK, Aradu.P11PE, Aradu.P156Z, Aradu.P1A1F, Aradu.P1CU1, Aradu.P1EWT, Aradu.P1LA4, Aradu.P1X4Y, Aradu.P21CX, Aradu.P21UR, Aradu.P28BU, Aradu.P2C14, Aradu.P2FEH, Aradu.P2J62, Aradu.P2KMP, Aradu.P2S76, Aradu.P2TIC, Aradu.P2TU7, Aradu.P2U93, Aradu.P38DA,
Aradu.P3EPK, Aradu.P3LVP, Aradu.P3MY8, Aradu.P3PDP, Aradu.P3R9I, Aradu.P3ULI, Aradu.P3UTG, Aradu.P3VBU, Aradu.P3XD1, Aradu.P3ZN2, Aradu.P432A, Aradu.P47CH, Aradu.P4BZB, Aradu.P4JL0, Aradu.P4KG5, Aradu.P4LUE, Aradu.P4PR7, Aradu.P4PRT, Aradu.P4R4T, Aradu.P4SNG, Aradu.P4VGE, Aradu.P4XEI, Aradu.P56JW, Aradu.P56V8, Aradu.P5G0N,
Aradu.P5PU5, Aradu.P5RSR, Aradu.P5UZE, Aradu.P61WZ, Aradu.P6338, Aradu.P637A, Aradu.P6666, Aradu.P6A1G, Aradu.P6B7L, Aradu.P6GJ2, Aradu.P6KGK, Aradu.P6X1S, Aradu.P72BL, Aradu.P74D5, Aradu.P776A, Aradu.P7A87, Aradu.P7BM9, Aradu.P7E0B, Aradu.P7GHY, Aradu.P7H9H, Aradu.P7LT4, Aradu.P7M2S, Aradu.P7SHR, Aradu.P7V2Q, Aradu.P7XEX,
Aradu.P7XZK, Aradu.P7ZSV, Aradu.P81AE, Aradu.P82M7, Aradu.P8497, Aradu.P8C3D, Aradu.P8DJL, Aradu.P9BFK, Aradu.P9ER9, Aradu.P9H52, Aradu.P9SPT, Aradu.P9SSQ, Aradu.PA43K, Aradu.PA4IQ, Aradu.PA9WC, Aradu.PAY1F, Aradu.PBC6B, Aradu.PBY44, Aradu.PC7SZ, Aradu.PD3AE, Aradu.PD7X7, Aradu.PDE02, Aradu.PE4CD, Aradu.PF1HF, Aradu.PF58C,
Aradu.PF5WG, Aradu.PFE1Y, Aradu.PFQ1E, Aradu.PG69G, Aradu.PG77D, Aradu.PGN70, Aradu.PGV4R, Aradu.PH1K6, Aradu.PH3JT, Aradu.PHA3J, Aradu.PHT6E, Aradu.PI4RW, Aradu.PI7D5, Aradu.PIQ1Z, Aradu.PJ23Y, Aradu.PJ6S6, Aradu.PJ6U1, Aradu.PJ77P, Aradu.PK4QW, Aradu.PK50H, Aradu.PKU31, Aradu.PL0L2, Aradu.PLG4K, Aradu.PM2RX, Aradu.PM706,
Aradu.PN741, Aradu.PN8WS, Aradu.PNK3K, Aradu.PP8B2, Aradu.PPM14, Aradu.PPZ01, Aradu.PPZ6C, Aradu.PQ2RV, Aradu.PQ2ZZ, Aradu.PQ5FN, Aradu.PQ5R3, Aradu.PQ7UB, Aradu.PQH62, Aradu.PQP79, Aradu.PQQ6F, Aradu.PRT4H, Aradu.PRW75, Aradu.PSI0N, Aradu.PSJ98, Aradu.PSR3T, Aradu.PT1RI, Aradu.PT6UP, Aradu.PU0NZ, Aradu.PU85I, Aradu.PUG1B,
Aradu.PUN7W, Aradu.PVE8C, Aradu.PVH6K, Aradu.PW2UM, Aradu.PWM70, Aradu.PXA74, Aradu.PY3DM, Aradu.PYC2A, Aradu.PZ2PD, Aradu.PZ3VE, Aradu.Q018E, Aradu.Q01FG, Aradu.Q04UM, Aradu.Q04ZM, Aradu.Q097W, Aradu.Q0DH2, Aradu.Q0E4A, Aradu.Q0GRU, Aradu.Q0MB8, Aradu.Q0WR7, Aradu.Q0WYE, Aradu.Q0XNV, Aradu.Q0ZLW, Aradu.Q123V, Aradu.Q15IZ,
Aradu.Q1F6L, Aradu.Q1VUR, Aradu.Q228D, Aradu.Q26PA, Aradu.Q29FA, Aradu.Q29MI, Aradu.Q2JFR, Aradu.Q2NGG, Aradu.Q2NKZ, Aradu.Q2QD0, Aradu.Q2T2Z, Aradu.Q2WGT, Aradu.Q350M, Aradu.Q3AT3, Aradu.Q3EPY, Aradu.Q3GPP, Aradu.Q44R1, Aradu.Q451G, Aradu.Q4764, Aradu.Q4FCW, Aradu.Q4R9J, Aradu.Q4WMH, Aradu.Q4WPU, Aradu.Q4ZK7, Aradu.Q4ZMZ,
Aradu.Q51PJ, Aradu.Q5AJH, Aradu.Q5BHT, Aradu.Q5DZL, Aradu.Q5JWU, Aradu.Q5K4W, Aradu.Q5M6X, Aradu.Q5NXI, Aradu.Q5UTV, Aradu.Q5XDE, Aradu.Q615P, Aradu.Q62VR, Aradu.Q655T, Aradu.Q6DP3, Aradu.Q6PYQ, Aradu.Q6XU2, Aradu.Q7H6J, Aradu.Q86YJ, Aradu.Q8JYF, Aradu.Q8N4A, Aradu.Q8T5G, Aradu.Q8UNU, Aradu.Q9C2A, Aradu.Q9MIJ, Aradu.Q9YKL,
Aradu.QA1ML, Aradu.QBE0L, Aradu.QBL3J, Aradu.QBS8R, Aradu.QC0V1, Aradu.QCB6Z, Aradu.QD3VG, Aradu.QD6DL, Aradu.QD6T9, Aradu.QD850, Aradu.QDG12, Aradu.QED65, Aradu.QED6D, Aradu.QEI94, Aradu.QF3Z3, Aradu.QG3CJ, Aradu.QG6VH, Aradu.QGW0X, Aradu.QH1EK, Aradu.QH5KU, Aradu.QH5V6, Aradu.QH7UZ, Aradu.QI926, Aradu.QIA7N, Aradu.QIJ36,
Aradu.QJL2Q, Aradu.QK77V, Aradu.QK7C4, Aradu.QK9MI, Aradu.QKF64, Aradu.QKG83, Aradu.QL5ZF, Aradu.QL7HW, Aradu.QL7P6, Aradu.QM8WL, Aradu.QMM7L, Aradu.QN6XD, Aradu.QNZ9U, Aradu.QP6WZ, Aradu.QPL35, Aradu.QPP4F, Aradu.QPU63, Aradu.QQ43M, Aradu.QQB0D, Aradu.QR12D, Aradu.QR1QP, Aradu.QS326, Aradu.QS8M2, Aradu.QS9JI, Aradu.QSW68,
Aradu.QT3H3, Aradu.QT5D7, Aradu.QU0CV, Aradu.QU2E1, Aradu.QU3G9, Aradu.QU580, Aradu.QU7YZ, Aradu.QU946, Aradu.QV720, Aradu.QVN0R, Aradu.QW2XM, Aradu.QW2YT, Aradu.QWS13, Aradu.QX29C, Aradu.QX6W8, Aradu.QXJ49, Aradu.QXP1C, Aradu.QXP3X, Aradu.QXQ1E, Aradu.QY7MG, Aradu.QYJ0L, Aradu.QZ44H, Aradu.R01LM, Aradu.R07DC, Aradu.R0AGT,
Aradu.R0BLH, Aradu.R12NH, Aradu.R1BYD, Aradu.R1DHB, Aradu.R1E3C, Aradu.R1FC6, Aradu.R1US2, Aradu.R205B, Aradu.R25G5, Aradu.R2ERN, Aradu.R2VGA, Aradu.R39Q0, Aradu.R3DJ0, Aradu.R3EP2, Aradu.R3MAC, Aradu.R3QFW, Aradu.R3QHB, Aradu.R3U8P, Aradu.R3US5, Aradu.R3V2L, Aradu.R42ZP, Aradu.R479P, Aradu.R47VJ, Aradu.R4B2I, Aradu.R4JE4,
Aradu.R4LZL, Aradu.R4V03, Aradu.R4Z70, Aradu.R4ZJ2, Aradu.R53R7, Aradu.R58QQ, Aradu.R5NW6, Aradu.R5RNN, Aradu.R5YE9, Aradu.R6A9X, Aradu.R6E7X, Aradu.R6FI2, Aradu.R6H50, Aradu.R6J7X, Aradu.R6NM7, Aradu.R6UC6, Aradu.R70ZF, Aradu.R7141, Aradu.R72K7, Aradu.R72MD, Aradu.R73FM, Aradu.R74S0, Aradu.R77UT, Aradu.R7I2N, Aradu.R7YA3,
Aradu.R7YVI, Aradu.R7YY4, Aradu.R8075, Aradu.R83G6, Aradu.R8DG8, Aradu.R8MP8, Aradu.R8T0J, Aradu.R92J4, Aradu.R932D, Aradu.R93S8, Aradu.R9F07, Aradu.R9ICM, Aradu.R9JEZ, Aradu.R9LRR, Aradu.R9NWV, Aradu.R9PBM, Aradu.R9RNU, Aradu.R9TKV, Aradu.R9UNN, Aradu.R9XZF, Aradu.RA03Y, Aradu.RA1LP, Aradu.RA4QX, Aradu.RA5XM, Aradu.RA7IM,
Aradu.RAN2T, Aradu.RAS9Y, Aradu.RB0NE, Aradu.RB4NT, Aradu.RB60U, Aradu.RB7BN, Aradu.RBD4B, Aradu.RBF27, Aradu.RBT52, Aradu.RBU21, Aradu.RC5BB, Aradu.RC9DQ, Aradu.RC9UC, Aradu.RCC08, Aradu.RCT4K, Aradu.RD1G7, Aradu.RD2G2, Aradu.RD48R, Aradu.RE0L5, Aradu.RE0WE, Aradu.RE3EQ, Aradu.RE718, Aradu.REH5K, Aradu.REJ9M, Aradu.RF4C4,
Aradu.RF6XK, Aradu.RF92Q, Aradu.RFN6Q, Aradu.RFQ9Z, Aradu.RFT1Y, Aradu.RHE82, Aradu.RHI8U, Aradu.RHR30, Aradu.RI35R, Aradu.RI7MX, Aradu.RIQ72, Aradu.RJ4SP, Aradu.RJ7I9, Aradu.RJH06, Aradu.RJH1L, Aradu.RLV26, Aradu.RM7LR, Aradu.RN1V3, Aradu.RN508, Aradu.RN6Q1, Aradu.RND4W, Aradu.RP4CG, Aradu.RP6HI, Aradu.RPN4J, Aradu.RPQ55,
Aradu.RQ9FQ, Aradu.RQB48, Aradu.RR1FI, Aradu.RRS74, Aradu.RS313, Aradu.RS5KC, Aradu.RS75T, Aradu.RS99Q, Aradu.RTT3P, Aradu.RU8HS, Aradu.RUG4Z, Aradu.RUK3P, Aradu.RV5FT, Aradu.RV62R, Aradu.RV9FL, Aradu.RV9UM, Aradu.RW3FA, Aradu.RW4EK, Aradu.RW69W, Aradu.RW6A6, Aradu.RWS53, Aradu.RXD6L, Aradu.RY2KR, Aradu.RY73H, Aradu.RY9LY,
Aradu.RYD0R, Aradu.RZ05D, Aradu.RZ0Q2, Aradu.RZ6Q3, Aradu.RZ9Z0, Aradu.RZM1H, Aradu.S0307, Aradu.S03T5, Aradu.S083J, Aradu.S0LHQ, Aradu.S0P0R, Aradu.S0QPS, Aradu.S0RR4, Aradu.S0UFC, Aradu.S0YMC, Aradu.S14MB, Aradu.S14PW, Aradu.S168N, Aradu.S1CBE, Aradu.S1HRU, Aradu.S1IG7, Aradu.S1PQP, Aradu.S1WYN, Aradu.S1ZNM, Aradu.S2612,
Aradu.S2FKH, Aradu.S2GKW, Aradu.S2KDZ, Aradu.S2UYW, Aradu.S392F, Aradu.S39IQ, Aradu.S3B69, Aradu.S3JVB, Aradu.S3RC4, Aradu.S3UJF, Aradu.S4246, Aradu.S42WS, Aradu.S47FK, Aradu.S4DGV, Aradu.S4MU1, Aradu.S4XSK, Aradu.S4YXK, Aradu.S591F, Aradu.S591T, Aradu.S5C1E, Aradu.S5DK0, Aradu.S5EAJ, Aradu.S5JZI, Aradu.S5KRH, Aradu.S5PR2,
Aradu.S5UQ2, Aradu.S5W17, Aradu.S5ZUF, Aradu.S6ATU, Aradu.S6IK1, Aradu.S6THN, Aradu.S6V36, Aradu.S738B, Aradu.S7ETF, Aradu.S7FXD, Aradu.S7GME, Aradu.S7V4Q, Aradu.S7VWG, Aradu.S7Z97, Aradu.S821T, Aradu.S8680, Aradu.S8EBU, Aradu.S8N9R, Aradu.S8QW4, Aradu.S8UGC, Aradu.S95ZZ, Aradu.S9HVX, Aradu.S9LIL, Aradu.S9MMK, Aradu.S9NLD,
Aradu.S9QGV, Aradu.S9VTT, Aradu.SA1Z1, Aradu.SA2NE, Aradu.SA883, Aradu.SAY33, Aradu.SB6VG, Aradu.SBS1U, Aradu.SD51U, Aradu.SDD9E, Aradu.SDQ6B, Aradu.SE3WE, Aradu.SE4HS, Aradu.SE8E9, Aradu.SF8G0, Aradu.SFD5Z, Aradu.SFF9P, Aradu.SG4XA, Aradu.SG6FQ, Aradu.SGK85, Aradu.SGN54, Aradu.SH0AK, Aradu.SH3UZ, Aradu.SH8LP, Aradu.SHL5P,
Aradu.SIH82, Aradu.SJ7I8, Aradu.SJ9ZG, Aradu.SJK47, Aradu.SJT4X, Aradu.SJX08, Aradu.SL7YW, Aradu.SL9AV, Aradu.SLM5J, Aradu.SLU9L, Aradu.SLW8Z, Aradu.SM6NC, Aradu.SM8C1, Aradu.SM8CD, Aradu.SMR94, Aradu.SN12S, Aradu.SN3II, Aradu.SN5BS, Aradu.SN8SI, Aradu.SP6QR, Aradu.SP98G, Aradu.SP99D, Aradu.SR14M, Aradu.SR2IB, Aradu.SR3CA,
Aradu.SR8AZ, Aradu.SS4HP, Aradu.SS6EF, Aradu.SS76M, Aradu.SSI7D, Aradu.SSN7P, Aradu.SSV2N, Aradu.ST21A, Aradu.ST3ZN, Aradu.STB9F, Aradu.STD7T, Aradu.STQ8Y, Aradu.STY27, Aradu.SU69Q, Aradu.SUN9W, Aradu.SW5JR, Aradu.SW9YM, Aradu.SX0SH, Aradu.SXL5T, Aradu.SY356, Aradu.SY7XF, Aradu.SYP8J, Aradu.SYU88, Aradu.SZ97W, Aradu.SZL9Z,
Aradu.T00FF, Aradu.T02SH, Aradu.T081A, Aradu.T08NC, Aradu.T09Z3, Aradu.T0FDC, Aradu.T0IJJ, Aradu.T0P0N, Aradu.T0SVM, Aradu.T0V7T, Aradu.T0Z7E, Aradu.T1DCS, Aradu.T1HSP, Aradu.T1NUQ, Aradu.T2BI1, Aradu.T2IQQ, Aradu.T2QCP, Aradu.T2T8X, Aradu.T2ULP, Aradu.T2X2K, Aradu.T30V0, Aradu.T3AF1, Aradu.T3H89, Aradu.T3MSJ, Aradu.T3S5X,
Aradu.T3UVI, Aradu.T3V1Z, Aradu.T4CIQ, Aradu.T4DK5, Aradu.T4VTL, Aradu.T4XZ8, Aradu.T52PW, Aradu.T5FFK, Aradu.T5P6I, Aradu.T5PPZ, Aradu.T63XH, Aradu.T66QJ, Aradu.T6HPR, Aradu.T6IGM, Aradu.T6KM7, Aradu.T6VPT, Aradu.T6XVB, Aradu.T73CH, Aradu.T7BAA, Aradu.T7BZN, Aradu.T7CCI, Aradu.T7HIX, Aradu.T7IHW, Aradu.T7MKR, Aradu.T7N4Z,
Aradu.T7WLR, Aradu.T7YJG, Aradu.T80NG, Aradu.T82BG, Aradu.T8A18, Aradu.T8B3G, Aradu.T8DWL, Aradu.T8ILN, Aradu.T8IUY, Aradu.T8J0L, Aradu.T8M8U, Aradu.T8QK7, Aradu.T8X2H, Aradu.T98VT, Aradu.T9ESX, Aradu.T9L09, Aradu.T9RZI, Aradu.T9UJ8, Aradu.T9UN0, Aradu.T9US5, Aradu.T9WVT, Aradu.T9YMT, Aradu.TA1GH, Aradu.TA25T, Aradu.TA6GR,
Aradu.TB6GC, Aradu.TBG8R, Aradu.TBJ07, Aradu.TBW39, Aradu.TC1A2, Aradu.TC40J, Aradu.TC75Q, Aradu.TCQ2L, Aradu.TE0AP, Aradu.TE2EA, Aradu.TE2GG, Aradu.TEP21, Aradu.TET8U, Aradu.TF48T, Aradu.TF4CX, Aradu.TF5Y1, Aradu.TF9ZM, Aradu.TG3N8, Aradu.TG927, Aradu.TGL7C, Aradu.TH3YB, Aradu.TH5IF, Aradu.TH8T3, Aradu.THX61, Aradu.THY46,
Aradu.THY55, Aradu.TI0FY, Aradu.TI9C9, Aradu.TIB36, Aradu.TIB8X, Aradu.TIE6F, Aradu.TIH7T, Aradu.TJ1PR, Aradu.TJM09, Aradu.TK9TC, Aradu.TL04A, Aradu.TL4BN, Aradu.TL8H2, Aradu.TL9IZ, Aradu.TLE1X, Aradu.TLR10, Aradu.TM0AI, Aradu.TM8BS, Aradu.TML8X, Aradu.TN75P, Aradu.TN9DS, Aradu.TNI2G, Aradu.TNM6D, Aradu.TP3KU, Aradu.TQ18D,
Aradu.TQ27S, Aradu.TQ3RZ, Aradu.TQ4LA, Aradu.TQC13, Aradu.TQK12, Aradu.TQU1R, Aradu.TRF59, Aradu.TS6D2, Aradu.TSI1B, Aradu.TSK3V, Aradu.TSM0G, Aradu.TSW1P, Aradu.TSY93, Aradu.TT5YU, Aradu.TT9K8, Aradu.TTI87, Aradu.TTL74, Aradu.TTU00, Aradu.TTW29, Aradu.TU39P, Aradu.TU64R, Aradu.TU9RX, Aradu.TVC1J, Aradu.TW9EH, Aradu.TWB8D,
Aradu.TWK59, Aradu.TY9DR, Aradu.TYU1B, Aradu.TZ4CE, Aradu.TZ4JV, Aradu.TZD57, Aradu.U012P, Aradu.U01CD, Aradu.U07GC, Aradu.U087J, Aradu.U08RL, Aradu.U0HC6, Aradu.U13TY, Aradu.U17Z7, Aradu.U1ABL, Aradu.U1BKP, Aradu.U1CSK, Aradu.U1E35, Aradu.U1I3J, Aradu.U1NA9, Aradu.U23UQ, Aradu.U260V, Aradu.U28FQ, Aradu.U2HCC, Aradu.U2NBF,
Aradu.U30JE, Aradu.U37M2, Aradu.U37VI, Aradu.U3ACN, Aradu.U3GYE, Aradu.U3MW6, Aradu.U444C, Aradu.U45Z9, Aradu.U481X, Aradu.U4DGM, Aradu.U4FA8, Aradu.U4FC5, Aradu.U4IDZ, Aradu.U4VQA, Aradu.U59TX, Aradu.U5BKD, Aradu.U5DG8, Aradu.U5JFT, Aradu.U5TFK, Aradu.U5XVR, Aradu.U61TW, Aradu.U66B6, Aradu.U68KB, Aradu.U6B3Q, Aradu.U6F8I,
Aradu.U6RXK, Aradu.U6UTS, Aradu.U70N9, Aradu.U74FD, Aradu.U75R0, Aradu.U78VM, Aradu.U7A5U, Aradu.U7D38, Aradu.U7P9M, Aradu.U7XIV, Aradu.U7Z4S, Aradu.U7Z89, Aradu.U8582, Aradu.U8C21, Aradu.U8CR2, Aradu.U8FLG, Aradu.U8IBL, Aradu.U8PRD, Aradu.U8Q11, Aradu.U8XTH, Aradu.U908I, Aradu.U974Q, Aradu.U97E0, Aradu.U987Q, Aradu.U9AJJ,
Aradu.U9EHP, Aradu.U9FDN, Aradu.UA6N2, Aradu.UAL0U, Aradu.UB3Y0, Aradu.UBY9D, Aradu.UC9WV, Aradu.UCB9H, Aradu.UCI37, Aradu.UD1IS, Aradu.UD2Q8, Aradu.UD5FH, Aradu.UD9GA, Aradu.UDK2M, Aradu.UE0ET, Aradu.UE0PI, Aradu.UE1X3, Aradu.UE6Z2, Aradu.UEG36, Aradu.UEZ3J, Aradu.UF0BI, Aradu.UF650, Aradu.UF6GR, Aradu.UFI9S, Aradu.UG8LB,
Aradu.UGB2T, Aradu.UH14G, Aradu.UH3N5, Aradu.UHV3M, Aradu.UHZ65, Aradu.UI4FN, Aradu.UIA0J, Aradu.UIC09, Aradu.UIF60, Aradu.UIX1I, Aradu.UJ4T4, Aradu.UJ57E, Aradu.UJ8BX, Aradu.UJF1P, Aradu.UK481, Aradu.UKK4J, Aradu.UKT13, Aradu.UL3GV, Aradu.ULV47, Aradu.UM37Y, Aradu.UML62, Aradu.UMP1V, Aradu.UMP3Z, Aradu.UN7ZL, Aradu.UP0YA,
Aradu.UP32G, Aradu.UPF3X, Aradu.UQ2CM, Aradu.UQ5FW, Aradu.UQN4K, Aradu.UR4Y0, Aradu.UR75M, Aradu.UR9Q8, Aradu.URN8W, Aradu.US9YK, Aradu.UTM6I, Aradu.UTN3K, Aradu.UTN5Z, Aradu.UTT3P, Aradu.UU2H2, Aradu.UU33B, Aradu.UU910, Aradu.UV1C8, Aradu.UV33A, Aradu.UV85X, Aradu.UV8JW, Aradu.UV8L7, Aradu.UV8VI, Aradu.UVM2A, Aradu.UW4UG,
Aradu.UWB88, Aradu.UWD0E, Aradu.UWE50, Aradu.UX24G, Aradu.UX53C, Aradu.UX5EF, Aradu.UX737, Aradu.UX7L3, Aradu.UX959, Aradu.UXK5V, Aradu.UY2MQ, Aradu.UY4FN, Aradu.UY652, Aradu.UYU6S, Aradu.UZX8A, Aradu.V03DR, Aradu.V09JZ, Aradu.V0C7N, Aradu.V0EF8, Aradu.V0K81, Aradu.V0M09, Aradu.V0MLS, Aradu.V0PXB, Aradu.V0X8K, Aradu.V15EE,
Aradu.V1J6M, Aradu.V1JJM, Aradu.V1K3S, Aradu.V1NXI, Aradu.V1PLQ, Aradu.V1TQY, Aradu.V1Z49, Aradu.V22C1, Aradu.V27CG, Aradu.V2AUT, Aradu.V2EGI, Aradu.V2F60, Aradu.V2KKS, Aradu.V2T1V, Aradu.V2WS8, Aradu.V3G92, Aradu.V3HC5, Aradu.V3I9N, Aradu.V3NWL, Aradu.V3Z4U, Aradu.V439N, Aradu.V449R, Aradu.V4ARJ, Aradu.V4CWI, Aradu.V4JPN,
Aradu.V4RL0, Aradu.V4U2I, Aradu.V4YC9, Aradu.V56CC, Aradu.V5DSP, Aradu.V5FRM, Aradu.V5K3W, Aradu.V5M8K, Aradu.V5NSB, Aradu.V5XVE, Aradu.V63FE, Aradu.V63RJ, Aradu.V68II, Aradu.V69Z8, Aradu.V6TZG, Aradu.V6U3V, Aradu.V74N3, Aradu.V78GZ, Aradu.V7BYP, Aradu.V7NZU, Aradu.V7PDA, Aradu.V7PE8, Aradu.V824B, Aradu.V86UT, Aradu.V874L,
Aradu.V8B24, Aradu.V8CG2, Aradu.V8EG4, Aradu.V8GHA, Aradu.V8J7V, Aradu.V8K6B, Aradu.V8U9Z, Aradu.V8WIK, Aradu.V9CTD, Aradu.V9D23, Aradu.V9DL7, Aradu.V9JW3, Aradu.V9RYQ, Aradu.V9V3G, Aradu.V9ZMC, Aradu.VA1B1, Aradu.VA5ME, Aradu.VA9CU, Aradu.VAC7G, Aradu.VAN9Z, Aradu.VAW7S, Aradu.VB0BG, Aradu.VB21H, Aradu.VB3DF, Aradu.VB99V,
Aradu.VBE4X, Aradu.VBF9Q, Aradu.VCP2R, Aradu.VD33L, Aradu.VDD5S, Aradu.VDI9P, Aradu.VDX8A, Aradu.VE1T0, Aradu.VEA9G, Aradu.VEE9W, Aradu.VF0WJ, Aradu.VF3QV, Aradu.VF4U3, Aradu.VFE8Z, Aradu.VFI50, Aradu.VFW4W, Aradu.VG2Z7, Aradu.VG3TY, Aradu.VGG22, Aradu.VGU9S, Aradu.VH05G, Aradu.VHP9G, Aradu.VHR05, Aradu.VHX91, Aradu.VI1X4,
Aradu.VI8Q8, Aradu.VIL8H, Aradu.VK63J, Aradu.VK93Q, Aradu.VK9C2, Aradu.VKB5P, Aradu.VKC3S, Aradu.VL23N, Aradu.VL3AQ, Aradu.VL3IZ, Aradu.VLN7I, Aradu.VM1WJ, Aradu.VM730, Aradu.VMR7Q, Aradu.VP08J, Aradu.VP9KQ, Aradu.VPC5P, Aradu.VPD9Z, Aradu.VQ4A8, Aradu.VQU6F, Aradu.VR1LX, Aradu.VS15C, Aradu.VS24X, Aradu.VS638, Aradu.VSA8A,
Aradu.VST4N, Aradu.VSZ14, Aradu.VT45G, Aradu.VTB36, Aradu.VTE87, Aradu.VTJ5N, Aradu.VTP3R, Aradu.VU660, Aradu.VU6C7, Aradu.VU9CQ, Aradu.VUI8Y, Aradu.VV0H9, Aradu.VV430, Aradu.VV50B, Aradu.VV8NG, Aradu.VVL06, Aradu.VW4T4, Aradu.VW4VQ, Aradu.VWQ48, Aradu.VX30A, Aradu.VX595, Aradu.VXN4X, Aradu.VXU17, Aradu.VY2QG, Aradu.VY5X0,
Aradu.VY6JK, Aradu.VZ1DU, Aradu.VZ497, Aradu.VZ7S5, Aradu.W05QX, Aradu.W0CCT, Aradu.W0D1K, Aradu.W0PPM, Aradu.W1519, Aradu.W162D, Aradu.W1RA1, Aradu.W1XFV, Aradu.W1YA8, Aradu.W225Y, Aradu.W24J0, Aradu.W2A66, Aradu.W2M1P, Aradu.W2W6E, Aradu.W32JH, Aradu.W33LT, Aradu.W37Y5, Aradu.W3HZE, Aradu.W3M4K, Aradu.W3TTU, Aradu.W3YFQ,
Aradu.W3YJN, Aradu.W3ZYZ, Aradu.W4282, Aradu.W43LY, Aradu.W48TA, Aradu.W4C7I, Aradu.W4CU5, Aradu.W4DDQ, Aradu.W4F5R, Aradu.W4H4I, Aradu.W4PMX, Aradu.W4QFS, Aradu.W4RCV, Aradu.W5WIK, Aradu.W639R, Aradu.W67TR, Aradu.W6AG6, Aradu.W6JZF, Aradu.W6RKN, Aradu.W705N, Aradu.W77RM, Aradu.W7BBI, Aradu.W7BC3, Aradu.W7CVC, Aradu.W7DU6,
Aradu.W7GUV, Aradu.W7Q6D, Aradu.W7VBU, Aradu.W818I, Aradu.W82T2, Aradu.W8A1X, Aradu.W8K8D, Aradu.W8KG1, Aradu.W8L28, Aradu.W8MVJ, Aradu.W8T1W, Aradu.W8Y13, Aradu.W9DC5, Aradu.W9GAB, Aradu.W9GMQ, Aradu.W9IJK, Aradu.W9JMR, Aradu.W9JS3, Aradu.W9Q7M, Aradu.W9THW, Aradu.WA3AU, Aradu.WA79I, Aradu.WA7AN, Aradu.WAR3T, Aradu.WB4XG,
Aradu.WBF19, Aradu.WBM9H, Aradu.WBT61, Aradu.WC123, Aradu.WC37M, Aradu.WCE81, Aradu.WCR0P, Aradu.WD298, Aradu.WD62V, Aradu.WD9Q5, Aradu.WDX5A, Aradu.WE5VH, Aradu.WE71E, Aradu.WEF01, Aradu.WEJ8G, Aradu.WF4KC, Aradu.WF6VN, Aradu.WF86F, Aradu.WF9M3, Aradu.WFR7G, Aradu.WG0I9, Aradu.WG1Q1, Aradu.WG73A, Aradu.WG7B0, Aradu.WGU71,
Aradu.WGV3K, Aradu.WH5CT, Aradu.WH755, Aradu.WHH4F, Aradu.WHS6E, Aradu.WHW2J, Aradu.WI0UI, Aradu.WIC61, Aradu.WIC97, Aradu.WIL61, Aradu.WJ5JK, Aradu.WJE7I, Aradu.WJS9D, Aradu.WK3DN, Aradu.WK4VE, Aradu.WK612, Aradu.WK6SH, Aradu.WLE0A, Aradu.WLR0U, Aradu.WLS5Y, Aradu.WM0X2, Aradu.WM499, Aradu.WM9ZG, Aradu.WMR3W, Aradu.WNI7M,
Aradu.WNJ05, Aradu.WNQ8E, Aradu.WNV5J, Aradu.WP4BZ, Aradu.WP4QF, Aradu.WP91H, Aradu.WQ0V2, Aradu.WQ187, Aradu.WQ2BV, Aradu.WQ585, Aradu.WQY6T, Aradu.WR0QN, Aradu.WR3X2, Aradu.WR98C, Aradu.WRJ0G, Aradu.WRM1I, Aradu.WRP09, Aradu.WS35U, Aradu.WS3G6, Aradu.WS4QW, Aradu.WS766, Aradu.WSB0H, Aradu.WT2VD, Aradu.WT5FU, Aradu.WTB39,
Aradu.WTG7W, Aradu.WU5AJ, Aradu.WV1M1, Aradu.WV5C5, Aradu.WVF2I, Aradu.WW54U, Aradu.WWA28, Aradu.WWU9B, Aradu.WXU1F, Aradu.WY00D, Aradu.WY29Y, Aradu.WY2NX, Aradu.WYM52, Aradu.WYR1J, Aradu.WZ2NF, Aradu.WZ7DG, Aradu.WZD8V, Aradu.WZJ5H, Aradu.WZX7F, Aradu.X022E, Aradu.X06N9, Aradu.X07AI, Aradu.X0D1J, Aradu.X0ELM, Aradu.X0FA9,
Aradu.X0G5N, Aradu.X0HMF, Aradu.X0HV8, Aradu.X0L98, Aradu.X0QRY, Aradu.X10AK, Aradu.X1BBS, Aradu.X1DBP, Aradu.X1FJ2, Aradu.X1I68, Aradu.X1L7N, Aradu.X1LBW, Aradu.X1PX9, Aradu.X1RIB, Aradu.X1W4U, Aradu.X22EB, Aradu.X24K9, Aradu.X290U, Aradu.X29RU, Aradu.X2DEV, Aradu.X2DSP, Aradu.X2IC3, Aradu.X2IP7, Aradu.X2S0H, Aradu.X31Y2,
Aradu.X36Q4, Aradu.X37CM, Aradu.X37JH, Aradu.X3EF3, Aradu.X3GYY, Aradu.X3HVV, Aradu.X44I3, Aradu.X4EEU, Aradu.X4GPM, Aradu.X4GW8, Aradu.X4M49, Aradu.X4N5C, Aradu.X4T4D, Aradu.X4V0J, Aradu.X50R6, Aradu.X513P, Aradu.X5GZZ, Aradu.X5JF5, Aradu.X5ND8, Aradu.X5SR9, Aradu.X5UYX, Aradu.X5YW7, Aradu.X63QR, Aradu.X65EF, Aradu.X66TP,
Aradu.X6AKD, Aradu.X6AKJ, Aradu.X6DIS, Aradu.X6GPL, Aradu.X6IC2, Aradu.X6L5A, Aradu.X6L73, Aradu.X6P8N, Aradu.X6PCM, Aradu.X6QN1, Aradu.X6WWT, Aradu.X70GU, Aradu.X7J20, Aradu.X7LBF, Aradu.X7PL8, Aradu.X7PMY, Aradu.X7WYU, Aradu.X7XR2, Aradu.X8AUR, Aradu.X8BV5, Aradu.X8GSW, Aradu.X8UVW, Aradu.X92BA, Aradu.X98SB, Aradu.X9ETM,
Aradu.X9JNN, Aradu.X9N95, Aradu.X9PUF, Aradu.X9SEL, Aradu.XA20N, Aradu.XA4Z5, Aradu.XA7IS, Aradu.XA7KS, Aradu.XAE56, Aradu.XAL5Y, Aradu.XAL7V, Aradu.XAQ21, Aradu.XAQ5U, Aradu.XB9RC, Aradu.XBG2F, Aradu.XBQ2A, Aradu.XC0HA, Aradu.XC4LK, Aradu.XC54L, Aradu.XC950, Aradu.XCW3G, Aradu.XD00E, Aradu.XD13N, Aradu.XD6XT, Aradu.XD88P,
Aradu.XD8TX, Aradu.XDA08, Aradu.XDC1M, Aradu.XDM1U, Aradu.XE2QL, Aradu.XE68Z, Aradu.XEB03, Aradu.XG0CI, Aradu.XG1KZ, Aradu.XG8K4, Aradu.XGI8M, Aradu.XGN4F, Aradu.XH8CM, Aradu.XHG9S, Aradu.XHT7Q, Aradu.XI0YT, Aradu.XI1G8, Aradu.XI7P5, Aradu.XI8RW, Aradu.XI98N, Aradu.XI9XH, Aradu.XIE30, Aradu.XJ1LM, Aradu.XJB6T, Aradu.XJL2A,
Aradu.XJX4Z, Aradu.XK1ZX, Aradu.XKW8P, Aradu.XLG3S, Aradu.XM1M6, Aradu.XM24L, Aradu.XM2GR, Aradu.XM6E6, Aradu.XM71C, Aradu.XMS5F, Aradu.XMW6Q, Aradu.XMW8A, Aradu.XN3IU, Aradu.XN73Q, Aradu.XN8UJ, Aradu.XNS1F, Aradu.XNV3R, Aradu.XNY3A, Aradu.XQ4CL, Aradu.XQF49, Aradu.XR2K7, Aradu.XR6FZ, Aradu.XRA1G, Aradu.XRH0S, Aradu.XRZ72,
Aradu.XS247, Aradu.XS7EJ, Aradu.XS8SA, Aradu.XT3NK, Aradu.XT4MR, Aradu.XT8CD, Aradu.XTB5Y, Aradu.XU5YD, Aradu.XU97Z, Aradu.XV119, Aradu.XV5NB, Aradu.XV773, Aradu.XVQ3D, Aradu.XVT9N, Aradu.XW8AZ, Aradu.XWR0S, Aradu.XY3GQ, Aradu.XY8KB, Aradu.XYJ0G, Aradu.XZ1ZW, Aradu.XZ249, Aradu.XZ9EU, Aradu.XZB34, Aradu.XZB4T, Aradu.XZG34,
Aradu.Y074R, Aradu.Y0C9T, Aradu.Y0DC2, Aradu.Y0GMD, Aradu.Y0JX7, Aradu.Y0QGL, Aradu.Y1399, Aradu.Y1DM8, Aradu.Y1I87, Aradu.Y1M46, Aradu.Y1RGP, Aradu.Y1TID, Aradu.Y1TMX, Aradu.Y1Z0R, Aradu.Y1Z8I, Aradu.Y28AV, Aradu.Y2IEM, Aradu.Y2RVY, Aradu.Y3314, Aradu.Y341U, Aradu.Y37EJ, Aradu.Y3EGS, Aradu.Y3QBI, Aradu.Y3T5I, Aradu.Y3ZLE,
Aradu.Y42YC, Aradu.Y43HK, Aradu.Y44CQ, Aradu.Y4C1I, Aradu.Y4TKY, Aradu.Y4VNZ, Aradu.Y4WXZ, Aradu.Y4YT8, Aradu.Y536X, Aradu.Y57HU, Aradu.Y5KV9, Aradu.Y5MLI, Aradu.Y6DMI, Aradu.Y6DQ0, Aradu.Y6IX7, Aradu.Y6MST, Aradu.Y6Q4H, Aradu.Y6SS8, Aradu.Y6V5V, Aradu.Y6XWN, Aradu.Y7357, Aradu.Y7AUY, Aradu.Y7N5R, Aradu.Y7TD6, Aradu.Y8JER,
Aradu.Y8KYC, Aradu.Y8M1J, Aradu.Y8MW5, Aradu.Y8WJI, Aradu.Y8YHS, Aradu.Y8ZI5, Aradu.Y966U, Aradu.Y9KF9, Aradu.Y9Y02, Aradu.YB498, Aradu.YC23B, Aradu.YC3GJ, Aradu.YC9R6, Aradu.YCF1P, Aradu.YCH9Z, Aradu.YCI2Q, Aradu.YCV5C, Aradu.YD7VI, Aradu.YE2F8, Aradu.YE35L, Aradu.YE5Q3, Aradu.YEP9N, Aradu.YEQ7L, Aradu.YF20P, Aradu.YF65G,
Aradu.YFR7W, Aradu.YFT5A, Aradu.YG3U8, Aradu.YG73I, Aradu.YGK3H, Aradu.YGP8E, Aradu.YGW68, Aradu.YH5AM, Aradu.YH8NY, Aradu.YHF88, Aradu.YHS2Y, Aradu.YHW10, Aradu.YI7L8, Aradu.YI8DE, Aradu.YIG8H, Aradu.YJ28C, Aradu.YJ3KV, Aradu.YJ46C, Aradu.YJ46E, Aradu.YJ7IT, Aradu.YJC68, Aradu.YJF2E, Aradu.YK06D, Aradu.YK416, Aradu.YKE5U,
Aradu.YKI1K, Aradu.YKL3P, Aradu.YL690, Aradu.YL6AN, Aradu.YL9QE, Aradu.YLP42, Aradu.YLV00, Aradu.YM0TI, Aradu.YM4KE, Aradu.YMD6U, Aradu.YMI4K, Aradu.YMP6T, Aradu.YMR36, Aradu.YMY3D, Aradu.YNC2E, Aradu.YP2A1, Aradu.YPK4Q, Aradu.YPM9U, Aradu.YPY6M, Aradu.YQ2PT, Aradu.YQ4IR, Aradu.YS2CX, Aradu.YSC1Z, Aradu.YSS6Z, Aradu.YT4C2,
Aradu.YT8JX, Aradu.YT9ER, Aradu.YTG6H, Aradu.YUC18, Aradu.YUV8P, Aradu.YV0F0, Aradu.YV75B, Aradu.YV7WK, Aradu.YVQ0T, Aradu.YVT4Y, Aradu.YVT9V, Aradu.YW1IX, Aradu.YW2J0, Aradu.YW4VX, Aradu.YW5TG, Aradu.YWN27, Aradu.YX4XP, Aradu.YY1QV, Aradu.YYA7X, Aradu.YYB5R, Aradu.YYH92, Aradu.YZ4F8, Aradu.YZ79C, Aradu.YZP0J, Aradu.YZW9J,
Aradu.Z074S, Aradu.Z0FA2, Aradu.Z0GNU, Aradu.Z0LGY, Aradu.Z0MDR, Aradu.Z1026, Aradu.Z12H4, Aradu.Z1484, Aradu.Z17VX, Aradu.Z19MI, Aradu.Z1BML, Aradu.Z1H9W, Aradu.Z1QR7, Aradu.Z2B04, Aradu.Z2BLJ, Aradu.Z2BSL, Aradu.Z2BTR, Aradu.Z2G9T, Aradu.Z2GRQ, Aradu.Z2GV1, Aradu.Z2HCJ, Aradu.Z2J2V, Aradu.Z2ZEN, Aradu.Z3KHT, Aradu.Z3LCB,
Aradu.Z3QBD, Aradu.Z3UBC, Aradu.Z3YHX, Aradu.Z3Z17, Aradu.Z3Z40, Aradu.Z41UQ, Aradu.Z42GE, Aradu.Z4BQD, Aradu.Z4HJY, Aradu.Z4MY7, Aradu.Z4QII, Aradu.Z4T5A, Aradu.Z4TL3, Aradu.Z54PV, Aradu.Z5577, Aradu.Z59DI, Aradu.Z5A2W, Aradu.Z5B3Q, Aradu.Z5BX0, Aradu.Z5YB0, Aradu.Z64IR, Aradu.Z67MQ, Aradu.Z693C, Aradu.Z69AP, Aradu.Z6UH4,
Aradu.Z6X71, Aradu.Z6XWA, Aradu.Z73VS, Aradu.Z7W7G, Aradu.Z7Y1P, Aradu.Z80WZ, Aradu.Z84W9, Aradu.Z87VK, Aradu.Z8K87, Aradu.Z8KFS, Aradu.Z8LVK, Aradu.Z8PHA, Aradu.Z8SSD, Aradu.Z8T04, Aradu.Z8VLV, Aradu.Z9E7L, Aradu.Z9F6T, Aradu.Z9GYW, Aradu.Z9K5D, Aradu.Z9MU0, Aradu.Z9NYC, Aradu.Z9SHM, Aradu.Z9Z80, Aradu.ZA11V, Aradu.ZA7E0,
Aradu.ZB0PL, Aradu.ZB2AT, Aradu.ZB4KW, Aradu.ZB71N, Aradu.ZBA73, Aradu.ZBI4Y, Aradu.ZBR4N, Aradu.ZCK34, Aradu.ZE0WK, Aradu.ZE8WS, Aradu.ZEL8X, Aradu.ZF3XL, Aradu.ZF5BJ, Aradu.ZF76E, Aradu.ZF93E, Aradu.ZF9CA, Aradu.ZFE21, Aradu.ZFP7H, Aradu.ZFT0U, Aradu.ZFX80, Aradu.ZG13N, Aradu.ZG6C0, Aradu.ZG8PM, Aradu.ZG979, Aradu.ZH2Q5,
Aradu.ZH5TG, Aradu.ZH9JR, Aradu.ZHK3S, Aradu.ZHP56, Aradu.ZI60A, Aradu.ZI7JF, Aradu.ZJ194, Aradu.ZJ1R6, Aradu.ZJ47C, Aradu.ZJ7GM, Aradu.ZK18U, Aradu.ZL3P6, Aradu.ZL56D, Aradu.ZL9WR, Aradu.ZLG57, Aradu.ZM0JI, Aradu.ZM2K1, Aradu.ZM6V8, Aradu.ZM7WC, Aradu.ZM9CR, Aradu.ZN6CN, Aradu.ZN9Y3, Aradu.ZP7JG, Aradu.ZPG2H, Aradu.ZQ237,
Aradu.ZQ3P4, Aradu.ZQ62L, Aradu.ZQA73, Aradu.ZQT6A, Aradu.ZQY04, Aradu.ZR16S, Aradu.ZR2TS, Aradu.ZRQ5L, Aradu.ZRT82, Aradu.ZS0NF, Aradu.ZS6PI, Aradu.ZS9MF, Aradu.ZSF7K, Aradu.ZSH0C, Aradu.ZSK4Z, Aradu.ZSW0S, Aradu.ZT2TE, Aradu.ZT75X, Aradu.ZT8PK, Aradu.ZTP4W, Aradu.ZTY0U, Aradu.ZU307, Aradu.ZU8HW, Aradu.ZUI3P, Aradu.ZUQ2N,
Aradu.ZV1K1, Aradu.ZV73M, Aradu.ZW89J, Aradu.ZW922, Aradu.ZWN25, Aradu.ZWT01, Aradu.ZX2I7, Aradu.ZX2ZE, Aradu.ZX312, Aradu.ZX52Y, Aradu.ZX8II, Aradu.ZX977, Aradu.ZXE5G, Aradu.ZXR62, Aradu.ZY7T0, Aradu.ZYN05, Aradu.ZYU9N, Aradu.ZZ215, Aradu.ZZD2I, Aradu.ZZU4A
